CTP biosynthesis via de novo pathway in Microbacterium ginsengiterrae

Class: Pyrimidine metabolism. Proteins placed by automatic annotation (unreviewed entries).

Sub-pathway: UDP from UMP (UMPK route)
Step 1 of 1: UMP kinase (EC 2.7.4.22). Genes: pyrH (HD600_002809, A0A7W9FCM0)
  UMP + ATP = UDP + ADP [RHEA:24400]

Sub-pathway: CTP from UDP
Step 2 of 2: CTP synthase (glutamine hydrolyzing) (EC 6.3.4.2). Genes: pyrG (HD600_000197, A0A7W9FA35)
  UTP + L-glutamine + ATP + H2O = CTP + L-glutamate + ADP + phosphate + 2 H(+) [RHEA:26426]
  L-glutamine + H2O = L-glutamate + NH4(+) [RHEA:15889]
  UTP + NH4(+) + ATP = CTP + ADP + phosphate + 2 H(+) [RHEA:16597]
